Glycolysis / Gluconeogenesis - Kroppenstedtia pulmonis
KEGG pathway kpul00010
Organism: Kroppenstedtia pulmonis (Prokaryotes > Bacteria > Bacilli > Kroppenstedtia)
The steps and any description are KEGG's general ones. This genome's genes are matched to them by orthology.
Only part of this genome's gene assignments is listed here.
Class: Metabolism > Carbohydrate metabolism

## Glycolysis (Embden-Meyerhof pathway), glucose => pyruvate (module M00001, complete in this genome)
(1) alpha-D-Glucose => alpha-D-Glucose 6-phosphate. ATP + alpha-D-Glucose <=> ADP + alpha-D-Glucose 6-phosphate (R01786, EC 2.7.1.2). Catalysed by glucokinase: GXN76_01210.
(2) alpha-D-Glucose 6-phosphate <=> D-Fructose 6-phosphate (R13199, EC 5.3.1.9). Catalysed by glucose-6-phosphate isomerase: GXN76_09535.
(3) D-Fructose 6-phosphate => D-Fructose 1,6-bisphosphate. ATP + D-Fructose 6-phosphate <=> ADP + D-Fructose 1,6-bisphosphate (R00756, EC 2.7.1.11). Catalysed by 6-phosphofructokinase 1: pfkA (GXN76_05330).
(4) D-Fructose 1,6-bisphosphate <=> Glycerone phosphate + D-Glyceraldehyde 3-phosphate (R01068, EC 4.1.2.13). Catalysed by fructose-bisphosphate aldolase, class II: fba (GXN76_09745), fba (GXN76_15660).
(5) Glycerone phosphate <=> D-Glyceraldehyde 3-phosphate. Reaction R01015.
(6) D-Glyceraldehyde 3-phosphate <=> 3-Phospho-D-glyceroyl phosphate. D-Glyceraldehyde 3-phosphate + Orthophosphate + NAD+ <=> 3-Phospho-D-glyceroyl phosphate + NADH + H+ (R01061, EC 1.2.1.12, 1.2.1.59). Catalysed by glyceraldehyde 3-phosphate dehydrogenase (phosphorylating): gap (GXN76_01265); glyceraldehyde-3-phosphate dehydrogenase (NAD(P)+) (phosphorylating): GXN76_05460. Alternatively: D-Glyceraldehyde 3-phosphate + Orthophosphate + NADP+ <=> 3-Phospho-D-glyceroyl phosphate + NADPH + H+ (R01063, EC 1.2.1.59). Catalysed by glyceraldehyde-3-phosphate dehydrogenase (NAD(P)+) (phosphorylating): GXN76_05460.
(7) 3-Phospho-D-glyceroyl phosphate <=> 3-Phospho-D-glycerate. Reaction R01512.
(8) 3-Phospho-D-glycerate <=> 2-Phospho-D-glycerate. 2-Phospho-D-glycerate <=> 3-Phospho-D-glycerate (R01518, EC 5.4.2.11). Catalysed by 2,3-bisphosphoglycerate-dependent phosphoglycerate mutase: GXN76_12560.
(9) 2-Phospho-D-glycerate <=> Phosphoenolpyruvate. 2-Phospho-D-glycerate <=> Phosphoenolpyruvate + H2O (R00658, EC 4.2.1.11). Catalysed by enolase 1/2/3: eno (GXN76_01285).
(10) Phosphoenolpyruvate => Pyruvate. ATP + Pyruvate <=> ADP + Phosphoenolpyruvate (R00200, EC 2.7.1.40). Catalysed by pyruvate kinase: pyk (GXN76_05335).

## Gluconeogenesis, oxaloacetate => fructose-6P (module M00003, complete in this genome)
(1) Oxaloacetate => Phosphoenolpyruvate. ATP + Oxaloacetate <=> ADP + Phosphoenolpyruvate + CO2 (R00341, EC 4.1.1.49). Catalysed by phosphoenolpyruvate carboxykinase (ATP): pckA (GXN76_02895).
(2) Phosphoenolpyruvate <=> 2-Phospho-D-glycerate. Reaction R00658 (eno), as in step 9 of module M00001.
(3) 2-Phospho-D-glycerate <=> 3-Phospho-D-glycerate. Reaction R01518 (GXN76_12560), as in step 8 of module M00001.
(4) 3-Phospho-D-glycerate <=> 3-Phospho-D-glyceroyl phosphate. Reaction R01512.
(5) 3-Phospho-D-glyceroyl phosphate <=> D-Glyceraldehyde 3-phosphate. Reaction R01061 (gap, GXN76_05460), as in step 6 of module M00001. Alternatively: Reaction R01063 (GXN76_05460), as in step 6 of module M00001.
(6) D-Glyceraldehyde 3-phosphate <=> Glycerone phosphate. Reaction R01015.
(7) Glycerone phosphate + D-Glyceraldehyde 3-phosphate <=> D-Fructose 1,6-bisphosphate. Reaction R01068 (fba), as in step 4 of module M00001.
(8) D-Fructose 1,6-bisphosphate => D-Fructose 6-phosphate. D-Fructose 1,6-bisphosphate + H2O <=> D-Fructose 6-phosphate + Orthophosphate (R00762, EC 3.1.3.11). Catalysed by fructose-1,6-bisphosphatase II: glpX (GXN76_15645).

## Further reactions
Pyruvate <=> Acetyl-CoA. 2 Reduced ferredoxin + Acetyl-CoA + CO2 + 2 H+ <=> 2 Oxidized ferredoxin + Pyruvate + CoA (R01196, EC 1.2.7.11). Catalysed by 2-oxoglutarate/2-oxoacid ferredoxin oxidoreductase subunit alpha: GXN76_08530.
Pyruvate + Thiamin diphosphate => 2-(alpha-Hydroxyethyl)thiamine diphosphate. Pyruvate + Thiamin diphosphate <=> 2-(alpha-Hydroxyethyl)thiamine diphosphate + CO2 (R00014, EC 1.2.4.1). Catalysed by pyruvate dehydrogenase E1 component subunit alpha: pdhA (GXN76_02925); pyruvate dehydrogenase E1 component subunit beta: GXN76_02930.
2-(alpha-Hydroxyethyl)thiamine diphosphate + Enzyme N6-(lipoyl)lysine <=> [Dihydrolipoyllysine-residue acetyltransferase] S-acetyldihydrolipoyllysine + Thiamin diphosphate (R03270, EC 1.2.4.1). Catalysed by pyruvate dehydrogenase E1 component subunit alpha: pdhA; pyruvate dehydrogenase E1 component subunit beta: GXN76_02930.
Enzyme N6-(dihydrolipoyl)lysine <=> Enzyme N6-(lipoyl)lysine. Enzyme N6-(dihydrolipoyl)lysine + NAD+ <=> Enzyme N6-(lipoyl)lysine + NADH + H+ (R07618, EC 1.8.1.4). Catalysed by dihydrolipoyl dehydrogenase: lpdA (GXN76_02940), lpdA (GXN76_06970).
beta-D-Glucose => beta-D-Glucose 6-phosphate. ATP + beta-D-Glucose <=> ADP + beta-D-Glucose 6-phosphate (R01600, EC 2.7.1.2). Catalysed by glucokinase: GXN76_01210.
alpha-D-Glucose 6-phosphate <=> beta-D-Glucose 6-phosphate (R02739, EC 5.3.1.9). Catalysed by glucose-6-phosphate isomerase: GXN76_09535.
alpha-D-Glucose 6-phosphate <=> beta-D-Fructose 6-phosphate (R02740, EC 5.3.1.9). Catalysed by glucose-6-phosphate isomerase: GXN76_09535.
Pyruvate <=> Phosphoenolpyruvate. ATP + Pyruvate + Orthophosphate <=> AMP + Phosphoenolpyruvate + Diphosphate (R00206, EC 2.7.9.1). Catalysed by pyruvate, orthophosphate dikinase: GXN76_10925.
Acetaldehyde <=> Acetate. Acetaldehyde + NAD+ + H2O <=> Acetate + NADH + H+ (R00710, EC 1.2.1.3). Catalysed by aldehyde dehydrogenase (NAD+): GXN76_06180.
Acetaldehyde <=> Acetate. Acetaldehyde + NADP+ + H2O <=> Acetate + NADPH + H+ (R00711, EC 1.2.1.-). Catalysed by aldehyde dehydrogenase: GXN76_06630.
D-Glucose => alpha-D-Glucose 6-phosphate. Protein N(pi)-phospho-L-histidine + D-Glucose <=> Protein histidine + alpha-D-Glucose 6-phosphate (R02738, EC 2.7.1.199). Catalysed by sugar PTS system EIIA component: GXN76_01840; glucose PTS system EIICBA or EIICB component: GXN76_04655.
Salicin => Salicin 6-phosphate. Protein N(pi)-phospho-L-histidine + Salicin <=> Protein histidine + Salicin 6-phosphate (R04394, EC 2.7.1.-). Catalysed by sugar PTS system EIIA component: GXN76_01840.
Salicin 6-phosphate => beta-D-Glucose 6-phosphate. Salicin 6-phosphate + H2O <=> Salicyl alcohol + beta-D-Glucose 6-phosphate (R05134, EC 3.2.1.86). Catalysed by 6-phospho-beta-glucosidase: GXN76_14110.
Arbutin => Arbutin 6-phosphate. Protein N(pi)-phospho-L-histidine + Arbutin <=> Protein histidine + Arbutin 6-phosphate (R05132, EC 2.7.1.-). Catalysed by sugar PTS system EIIA component: GXN76_01840.
Arbutin 6-phosphate => beta-D-Glucose 6-phosphate. Arbutin 6-phosphate + H2O <=> Hydroquinone + beta-D-Glucose 6-phosphate (R05133, EC 3.2.1.86). Catalysed by 6-phospho-beta-glucosidase: GXN76_14110.

## Modules complete in this genome
Glycolysis, core module involving three-carbon compounds (M00002)
Gluconeogenesis, oxaloacetate => fructose-6P (M00003)
Glycolysis (Embden-Meyerhof pathway), glucose => pyruvate (M00001)
